Beta-alanine biosynthesis in Gossypium tomentosum

Class: Amino-acid biosynthesis. Proteins placed by automatic annotation (unreviewed entries).

Other members. Genes: ES332_D09G202500v1 (A0A5D2JLH8), ES332_A09G202500v1 (A0A5D2P7H8)
